Organism: Arabidopsis thaliana
Source: MapMan bin assignment (MapMan store resource 532)

Genes assigned to this bin (2):
- LIL3:1 (Chlorophyll A-B binding family protein)
- LIL3:2 (Chlorophyll A-B binding family protein)

MapMan bin: Photosynthesis > photophosphorylation > photosystem II > assembly > LHCII-stabilizing factor  (SEP3)
Identifier: 1.1.1.3.21
Parent bin: Photosynthesis > photophosphorylation > photosystem II > assembly
